Carbohydrate-active enzymes of one genome, by CAZy family (locus or protein name [GenBank protein]).
Glycoside Hydrolases (GH) in 3 proteins; GlycosylTransferases (GT) in 5 proteins; Carbohydrate Esterases (CE) in 1 proteins; Carbohydrate-Binding Modules (CBM) in 2 proteins

GH77
  CTL0342 [CAP03782.1]
GT5
  CTL0167 [CAP03612.1]
GT19
  CTL0668 [CAP04107.1]
GT28
  CTL0130 [CAP03574.1]
GT30
  CTL0460 [CAP03899.1]
GT35
  CTL0500 [CAP03940.1]
CE11
  CTL0795 [CAP04233.1]
CBM48+GH13
  CTL0245 [CAP03685.1]
  CTL0298 [CAP03737.1]

Name of this entry: Chlamydia trachomatis 434/Bu.